RNA processing > organelle machinery > RNA modification > C-to-U RNA editing > PPR-type RNA editing factor activities > RNA editing factor (PDM2)
Brassica rapa, MapMan bin assignment (PLAZA 5.0)

Identifier: 16.11.3.3.4.60
Parent bin: RNA processing > organelle machinery > RNA modification > C-to-U RNA editing > PPR-type RNA editing factor activities

Genes assigned to this bin (1):
- BraA06t23970Z
